Siroheme biosynthesis in Pseudonocardia autotrophica

Class: Porphyrin-containing compound metabolism. Proteins placed by automatic annotation (unreviewed entries).

Sub-pathway: sirohydrochlorin from precorrin-2
Step 1 of 1: precorrin-2 dehydrogenase (EC 1.3.1.76). Genes: sumT (BG845_04508, A0A1Y2MRN9)
  precorrin-2 + NAD(+) = sirohydrochlorin + NADH + 2 H(+) [RHEA:15613]
